AGORA2 Achromobacter xylosoxidans ERR2221247: Arginine and proline metabolism
Organism: Achromobacter xylosoxidans ERR2221247
25 reactions and 43 genes.

1. 1-Pyrroline-4-hydroxy-2-carboxylate aminohydrolase (decyclizing) (1P4H2CBXLAH), EC 3.5.4.22
   1-Pyrroline-4-hydroxy-2-carboxylate + Water + proton <-> 2,5-Dioxopentanoate + Ammonium  (cytosol)
   Genes: ERR2221247.contigs.RAST.CDS.1137 or ERR2221247.contigs.RAST.CDS.4529

2. 5-deoxyadenosine nuclosidase (5DOAN)
   5-Deoxyadenosine + Water -> 5-deoxyribose + Adenine  (cytosol)

3. Trans-aconitate methyltransferase (ACONMT), EC 2.1.1.144
   trans-Aconitate + S-Adenosyl-L-methionine -> E-3-carboxy-2-pentenedioate 6-methyl ester + S-Adenosyl-L-homocysteine  (cytosol)
   Genes: ERR2221247.contigs.RAST.CDS.2451

4. acetylornithine transaminase (ACOTA), EC 2.6.1.11
   N(2)-acetyl-L-ornithine + 2-Oxoglutarate <-> 2-acetamido-5-oxopentanoate + L-glutamate  (cytosol)
   Genes: ERR2221247.contigs.RAST.CDS.281 or ERR2221247.contigs.RAST.CDS.2065

5. glutamate 5-kinase (GLU5K), EC 2.7.2.11
   ATP + L-glutamate -> ADP + L-Glutamate 5-phosphate  (cytosol)
   Genes: ERR2221247.contigs.RAST.CDS.3592

6. Glutamate-5-semialdehyde dehydrogenase, reversible (G5SDr), EC 1.2.1.41
   L-Glutamate 5-phosphate + proton + Nicotinamide adenine dinucleotide phosphate - reduced <-> L-Glutamate 5-semialdehyde + Nicotinamide adenine dinucleotide phosphate + hydrogenphosphate  (cytosol)
   Genes: ERR2221247.contigs.RAST.CDS.408

7. ornithine transacetylase (ORNTAC), EC 2.3.1.35
   N(2)-acetyl-L-ornithine + L-glutamate <-> N-acetyl-L-glutamate(2-) + Ornithine  (cytosol)
   Genes: ERR2221247.contigs.RAST.CDS.1569

8. acetylglutamate kinase (ACGK), EC 2.7.2.8
   N-acetyl-L-glutamate(2-) + ATP -> N-acetyl-L-gamma-glutamyl phosphate(3-) + ADP  (cytosol)
   Genes: ERR2221247.contigs.RAST.CDS.3511

9. ornithine cyclodeaminase (ORNCD), EC 4.3.1.12
   Ornithine -> Ammonium + L-proline  (cytosol)
   Genes: ERR2221247.contigs.RAST.CDS.6076 or ERR2221247.contigs.RAST.CDS.1866

10. L-ProlineNADP+ 5-oxidoreductase (P5CRyr), EC 1.5.1.2
   Nicotinamide adenine dinucleotide phosphate + L-proline <-> 1-Pyrroline-5-carboxylate + 2 proton + Nicotinamide adenine dinucleotide phosphate - reduced  (cytosol)
   Genes: ERR2221247.contigs.RAST.CDS.572 or ERR2221247.contigs.RAST.CDS.2393

11. L-ProlineNAD+ 5-Oxidoreductase (PRO1x), EC 1.5.1.2, 1.5.99.8
   Nicotinamide adenine dinucleotide + L-proline -> 1-Pyrroline-5-carboxylate + 2 proton + Nicotinamide adenine dinucleotide - reduced  (cytosol)
   Genes: ERR2221247.contigs.RAST.CDS.572 or ERR2221247.contigs.RAST.CDS.2393

12. Proline Dehydrogenase (PROD2), EC 1.5.-.-, 1.5.99.8
   Flavin adenine dinucleotide oxidized + L-proline -> 1-Pyrroline-5-carboxylate + Flavin adenine dinucleotide reduced + proton  (cytosol)
   Genes: ERR2221247.contigs.RAST.CDS.838 or ERR2221247.contigs.RAST.CDS.6090

13. proline racemase (PROLR), EC 5.1.1.4
   L-proline <-> D-proline  (cytosol)
   Genes: ERR2221247.contigs.RAST.CDS.541

14. Adenosylmethionine Decarboxylase (ADMDC), EC 4.1.1.50
   S-Adenosyl-L-methionine + proton -> S-Adenosylmethioninamine + Carbon dioxide  (cytosol)
   Genes: ERR2221247.contigs.RAST.CDS.353

15. allophanate hydrolase (ALPHNH), EC 3.5.1.54
   Allophanate + Water + 3 proton -> 2 Carbon dioxide + 2 Ammonium  (cytosol)
   Genes: ERR2221247.contigs.RAST.CDS.4965 or ((ERR2221247.contigs.RAST.CDS.1661 or ERR2221247.contigs.RAST.CDS.1924) and (ERR2221247.contigs.RAST.CDS.1662 or ERR2221247.contigs.RAST.CDS.1923))

16. amidase (AMID), EC 3.5.1.4
   4-Guanidinobutanamide + Water -> 4-Guanidinobutanoate + Ammonium  (cytosol)
   Genes: ERR2221247.contigs.RAST.CDS.4685 or ERR2221247.contigs.RAST.CDS.3599

17. amidase (AMID2), EC 3.5.1.4
   Water + 2-Phenylacetamide -> Ammonium + phenylacetate  (cytosol)
   Genes: ERR2221247.contigs.RAST.CDS.4685 or ERR2221247.contigs.RAST.CDS.3599

18. amidase (AMID4), EC 3.5.1.4
   Acetamide + Water -> Acetate + Ammonium  (cytosol)
   Genes: ERR2221247.contigs.RAST.CDS.4685 or ERR2221247.contigs.RAST.CDS.3599

19. amidase (AMID5), EC 3.5.1.4
   Acrylamide + Water -> acrylate + Ammonium  (cytosol)
   Genes: ERR2221247.contigs.RAST.CDS.3599 or ERR2221247.contigs.RAST.CDS.4685

20. arginine decarboxylase (ARGDC), EC 4.1.1.19
   L-arginine + proton -> agmatinium(2+) + Carbon dioxide  (cytosol)
   Genes: ERR2221247.contigs.RAST.CDS.2728 or ERR2221247.contigs.RAST.CDS.4107

21. L-Erythro-4-Hydroxyglutamate:2-Oxoglutarate Aminotransferase (EHGLAT), EC 2.6.1.1
   2-Oxoglutarate + erythro-4-hydroxy-L-glutamate(1-) -> 4-hydroxy-2-oxoglutarate(2-) + L-glutamate  (cytosol)
   Genes: ERR2221247.contigs.RAST.CDS.6242 or ERR2221247.contigs.RAST.CDS.4618 or ERR2221247.contigs.RAST.CDS.1130 or ERR2221247.contigs.RAST.CDS.2767 or ERR2221247.contigs.RAST.CDS.4506 or ERR2221247.contigs.RAST.CDS.4580 or ERR2221247.contigs.RAST.CDS.2870 or ERR2221247.contigs.RAST.CDS.808 or ERR2221247.contigs.RAST.CDS.780 or ERR2221247.contigs.RAST.CDS.2711 or ERR2221247.contigs.RAST.CDS.19 or ERR2221247.contigs.RAST.CDS.3734 or ERR2221247.contigs.RAST.CDS.2555 or ERR2221247.contigs.RAST.CDS.5543 or ERR2221247.contigs.RAST.CDS.4100

22. 2-dehydro-3-deoxy-phosphogluconate aldolase (DDPGA), EC 4.1.2.14
   4-hydroxy-2-oxoglutarate(2-) <-> glyoxylate + Pyruvate  (cytosol)
   Genes: ERR2221247.contigs.RAST.CDS.2959 and ERR2221247.contigs.RAST.CDS.2959

23. Proline dehydrogenase (trans-4-Hydroxy-L-proline) (PROD3), EC 1.5.99.8
   trans-4-hydroxy-L-proline + Flavin adenine dinucleotide oxidized <-> L-1-Pyrroline-3-hydroxy-5-carboxylate + Flavin adenine dinucleotide reduced + proton  (cytosol)
   Genes: ERR2221247.contigs.RAST.CDS.838 or ERR2221247.contigs.RAST.CDS.6090

24. Spermidine acetyltransferase (SPMDAT1), EC 2.3.1.57
   Acetyl-CoA + Spermidine -> N(1)-acetylspermidinium(2+) + Coenzyme A + proton  (cytosol)
   Genes: ERR2221247.contigs.RAST.CDS.1327

25. Spermidine acetyltransferase (N8) (SPMDAT2), EC 2.3.1.57, 2.6.1.29
   Acetyl-CoA + Spermidine -> Coenzyme A + proton + N(8)-acetylspermidinium(2+)  (cytosol)
   Genes: ERR2221247.contigs.RAST.CDS.1327